Alternate Carbon Metabolism in Carnobacterium antarcticum
Subsystem of KBase model GCF_001483965.1, a genome-scale metabolic model of Carnobacterium antarcticum. It holds 12 reactions and 9 genes.
The model file names no subsystems; reactions are grouped by the subsystem or pathway that their identifiers have in BiGG, VMH, KEGG or MetaCyc, so a group may be only a fragment of its pathway.

reaction | equation | compartment | EC | gene rule | PMID
Lactose galactohydrolase | H2O + LACT ⇌ D-Glucose + Galactose | cytosol | 3.2.1.108, 3.2.1.23 | NY10_RS03980 | -
Maltodextrin glucosidase (maltopentaose) | H2O + Maltopentaose ⇌ D-Glucose + Maltotetraose | cytosol | - | NY10_RS03710 | -
Maltodextrin glucosidase (maltohexaose) | H2O + Maltohexaose ⇌ D-Glucose + Maltopentaose | cytosol | - | NY10_RS03710 | -
Maltodextrin glucosidase (maltotetraose) | H2O + Maltotetraose ⇌ D-Glucose + Amylotriose | cytosol | - | NY10_RS03710 | -
Maltodextrin glucosidase (maltoheptaose) | H2O + Maltoheptaose ⇌ D-Glucose + Maltohexaose | cytosol | - | NY10_RS03710 | -
Acetyl-CoA:maltose O-acetyltransferase | Acetyl-CoA + Maltose → CoA + Acetyl-maltose | cytosol | 2.3.1.79 | NY10_RS08350 | -
D-Mannitol-1-phosphate:NAD+ 5-oxidoreductase | NAD + D-mannitol-1-phosphate ⇌ NADH + H+ + D-fructose-6-phosphate | cytosol | 1.1.1.17 | NY10_RS10240 | -
Arbutin 6-phosphate glucohydrolase | H2O + Arbutin-6P ⇌ D-glucose-6-phosphate + Quinol | cytosol | 3.2.1.86 | NY10_RS04470 and NY10_RS06370 and NY10_RS09580 and NY10_RS07380 | -
Glycolate oxidase | Glycolate + Ubiquinone-8 ⇌ Glyoxalate + Ubiquinol-8 | cytosol | - | NY10_RS05680 | -
Glycolate oxidase | Glycolate + Menaquinone 8 → Glyoxalate + Menaquinol 8 | cytosol | - | NY10_RS05680 | -
Glycolate oxidase | Glycolate + 2-Demethylmenaquinone 8 → Glyoxalate + 2-Demethylmenaquinol 8 | cytosol | - | NY10_RS05680 | -
allantoate amidohydrolase | CO2 + 2 NH3 + Ureidoglycolate → 2 H2O + 2 H+ + Allantoate | cytosol | 3.5.3.9 | - | -

Genes: NY10_RS03710, NY10_RS03980, NY10_RS08350, NY10_RS10240, NY10_RS04470, NY10_RS06370, NY10_RS09580, NY10_RS07380, NY10_RS05680